Organism: Salinivirga cyanobacteriivorans L21-Spi-D4, genome GCF_001443605.1 (Bacteroidota); 7 of 11 orthologous groups of one pathway present.

- Cdd, Cytidine deaminase (COG0295; EC 3.5.4.5): L21SP5_RS03605 (WP_057951937.1, 159 aa)
- SsnA, Cytosine deaminase (COG0402; EC 3.5.4.1): L21SP5_RS11920 (WP_057953454.1, 389 aa), L21SP5_RS13390 (WP_057953725.1, 422 aa)
- Upp, Uracil phosphoribosyltransferase (COG0035; EC 2.4.2.9): L21SP5_RS07290 (WP_057952611.1, 218 aa)
- Udk, Uridine kinase (COG0572; EC 2.7.1.48): L21SP5_RS07155 (WP_057952585.1, 554 aa), L21SP5_RS14450 (WP_057953917.1, 201 aa)
- NrdA, Ribonucleotide reductase alpha subunit (COG0209; EC 1.17.4.1): L21SP5_RS08215 (WP_205627989.1, 845 aa)
- Tdk, Thymidine kinase (COG1435; EC 2.7.1.21): L21SP5_RS12980 (WP_057953649.1, 193 aa)
- Udp, Uridine phosphorylase (COG2820; EC 2.4.2.3): L21SP5_RS02815 (WP_057954826.1, 256 aa), L21SP5_RS18295 (WP_057954606.1, 290 aa)
Not found in this genome: PyrR (COG2065), DeoA (COG0213), NrdB (COG0208), URH1 (COG1957)

Pathway or system: Pyrimidine salvage.
